Organism: Digitaria exilis
Source: MapMan bin assignment (PLAZA 5.0)

Catalytic component (2):
Dexi5B01G0013150, Dexi5A01G0012900

Regulatory component (3):
Dexi1B01G0017860, Dexi7A01G0009950, Dexi7B01G0010850

MapMan bin: Cellular respiration > tricarboxylic acid cycle > isocitrate dehydrogenase heterodimer
Identifier: 2.3.3
Parent bin: Cellular respiration > tricarboxylic acid cycle
Child terms with annotated genes: Cellular respiration > tricarboxylic acid cycle > isocitrate dehydrogenase heterodimer > catalytic component (2); Cellular respiration > tricarboxylic acid cycle > isocitrate dehydrogenase heterodimer > regulatory component (3)
